Serine biosynthesis in Aggregatimonas sangjinii F202Z8

Genome GCF_005943945.1 (Bacteroidota); 4 of 4 orthologous groups present.

- SerA, Phosphoglycerate dehydrogenase (COG0111; EC 1.1.1.95): FGM00_RS06575 (WP_138852130.1, 316 aa), FGM00_RS08115 (WP_138852416.1, 309 aa), FGM00_RS09400 (WP_138852660.1, 627 aa), FGM00_RS15215 (WP_138854726.1, 313 aa)
- SerC, Phosphoserine aminotransferase (COG1932; EC 2.6.1.52): FGM00_RS06580 (WP_138852131.1, 354 aa)
- SerB, Phosphoserine phosphatase (COG0560; EC 3.1.3.3): FGM00_RS09400 (WP_138852660.1, 627 aa)
- GlyA, Glycine/serine hydroxymethyltransferase (COG0112; EC 2.1.2.1): FGM00_RS08970 (WP_138852581.1, 424 aa)
